Organism: Roseovarius mucosus. Proteins placed by automatic annotation (unreviewed entries).

Sub-pathway: L-leucine from 3-methyl-2-oxobutanoate
Step 1 of 4: 2-isopropylmalate synthase (EC 2.3.3.13). Genes: leuA (ROSMUCSMR3_03617, A0A1V0RTH0)
  3-methyl-2-oxobutanoate + acetyl-CoA + H2O = (2S)-2-isopropylmalate + CoA + H(+) [RHEA:21524]
Step 2 of 4: 3-isopropylmalate dehydratase (EC 4.2.1.33). Genes: leuD (ROSMUCSMR3_01269, A0A1V0RLU2), leuC (ROSMUCSMR3_01268, A0A1V0RMD6)
  (2R,3S)-3-isopropylmalate = (2S)-2-isopropylmalate [RHEA:32287]
Step 3 of 4: 3-isopropylmalate dehydrogenase (EC 1.1.1.85). Genes: leuB (ROSMUCSMR3_01272, A0A1V0RM43)
  (2R,3S)-3-isopropylmalate + NAD(+) = 4-methyl-2-oxopentanoate + CO2 + NADH [RHEA:32271]
Step 4 of 4: branched-chain-amino-acid transaminase (EC 2.6.1.42). Genes: ilvE (ROSMUCSMR3_01264, A0A1V0RLV8)
  L-leucine + 2-oxoglutarate = 4-methyl-2-oxopentanoate + L-glutamate [RHEA:18321]
  L-valine + 2-oxoglutarate = 3-methyl-2-oxobutanoate + L-glutamate [RHEA:24813]
  L-isoleucine + 2-oxoglutarate = (S)-3-methyl-2-oxopentanoate + L-glutamate [RHEA:24801]

Pathway: L-leucine biosynthesis (amino-acid biosynthesis) in Roseovarius mucosus.
